palmitoleate biosynthesis II (plants and bacteria)

Organism: Zea mays Ky21
Source: MaizeGDB_E2P2_Ky21 E2P2 pathway table (computationally predicted pathway/genome database)

Reaction steps:
1. a palmitoyl-[acp] + 2 reduced ferredoxin [iron-sulfur] cluster + dioxygen + 2 H+ => a palmitoleoyl-[acp] + 2 oxidized ferredoxin [iron-sulfur] cluster + 2 H2O (EC 1.14.19.2; RXN-8389)
   enzyme: stearoyl-[acyl-carrier-protein] 9-desaturase, encoded by Zm00031ab025850, Zm00031ab027370, Zm00031ab088990, Zm00031ab148500, Zm00031ab187710, Zm00031ab234730, Zm00031ab283770, Zm00031ab331090, Zm00031ab379120, Zm00031ab380740, Zm00031ab430860, Zm00031ab438430
2. a palmitoleoyl-[acp] + H2O => palmitoleate + a soluble [acyl-carrier protein] + H+ (EC 3.1.2.14; RXN-9550; location: periplasm (sensu Gram-negative Bacteria), cytosol)
   enzyme: oleoyl-[acyl-carrier-protein] hydrolase, encoded by Zm00031ab098670, Zm00031ab106480, Zm00031ab192920, Zm00031ab281340, Zm00031ab287860, Zm00031ab330940, Zm00031ab391980, Zm00031ab396320, Zm00031ab401040, Zm00031ab451130

Genes (22): Zm00031ab025850, Zm00031ab027370, Zm00031ab088990, Zm00031ab148500, Zm00031ab187710, Zm00031ab234730, Zm00031ab283770, Zm00031ab331090, Zm00031ab379120, Zm00031ab380740, Zm00031ab430860, Zm00031ab438430, Zm00031ab098670, Zm00031ab106480, Zm00031ab192920, Zm00031ab281340, Zm00031ab287860, Zm00031ab330940, Zm00031ab391980, Zm00031ab396320, Zm00031ab401040, Zm00031ab451130

Identifier: PWY-5366
Synonyms: palmitoleic acid biosynthesis
Pathway class: Palmitoleate Biosynthesis
Linked pathways: a palmitoyl-[acp] -> palmitate biosynthesis II (bacteria and plants)
Evidence in the reference record: experimental
References: PMID 1455229

Summary (from the reference record of this pathway):
Oleic acid (18:1Δ9) is the most commonly found mono-unsaturated fatty acids in plant oils. However a number of novel mono-unsaturated fatty acid species are naturally accumulated in some plants. Palmitoleic acid (16:1Δ9) composes from 10% to 65% of the seed oil of several species. Palmitoleic acid is derived from 16:0-ACP by an acyl-ACP delta9 desaturase found in milkweed.
